superoxide radicals degradation

Organism: Synechococcus elongatus PCC 7942
Source: SynelCyc 26.5
This pathway was predicted computationally in this organism.

Identifier: DETOX1-PWY
Synonyms: removal of superoxide radicals
Pathway class: Reactive Oxygen Species Degradation
Evidence: computational

Reactions in order:
1. 2 superoxide + 2 H+ => hydrogen peroxide + oxygen (EC 1.15.1.1; SUPEROX-DISMUT-RXN)
   enzyme: superoxide dismutase, encoded by sodB (SYNPCC7942_0801); evidence: experimental, PMID 2501651
2. 2 hydrogen peroxide => 2 H2O + oxygen (EC 1.11.1.21, 1.11.1.6; CATAL-RXN)
   enzyme: catalase, encoded by srpA (SYNPCC7942_B2620); located in periplasm
   enzyme: catalase/peroxidase, encoded by katG (SYNPCC7942_1656); Km hydrogen peroxide 4200 µM; evidence: experimental, PMID 8574398

Genes (3): sodB, srpA, katG
